Type II secretion/Type IV pili in Sulfuricystis multivorans J5B

Genome GCF_003966565.1 (Betaproteobacteria); 18 of 27 orthologous groups present.

- FimT, Type IV pilus assembly protein FimT or FimU (COG4970): EL335_RS02850 (WP_126447637.1, 149 aa), EL335_RS08565 (WP_126445964.1, 178 aa)
- GspD, Type II/type III secretion systems/type IV pilus secretin GspD/PulD/PilQ/YscC/InvG/EscC/HrcC,GspD/ SctC family (COG1450): EL335_RS09820 (WP_126446457.1, 604 aa), EL335_RS11115 (WP_126446909.1, 594 aa), EL335_RS11390 (WP_126446994.1, 569 aa)
- GspE, Type II secretion system/type IV pilus assembly ATPase GspE/PulE/PilB (COG2804): EL335_RS01805 (WP_126443968.1, 568 aa), EL335_RS02275 (WP_172600002.1, 792 aa), EL335_RS05395 (WP_126444828.1, 600 aa), EL335_RS09800 (WP_172600076.1, 418 aa), EL335_RS09845 (WP_126446465.1, 520 aa), EL335_RS10925 (WP_284155342.1, 798 aa), EL335_RS11125 (WP_126446913.1, 574 aa)
- GspF, Type II secretion system/type IV pilus membrane platform protein GspF/PulF/PilC (COG1459): EL335_RS01800 (WP_126443967.1, 409 aa), EL335_RS09850 (WP_126446467.1, 392 aa), EL335_RS11130 (WP_126446915.1, 399 aa), EL335_RS11290 (WP_126446960.1, 404 aa)
- GspL, Type II secretion system/type IV pilus alignment protein GspL/PulL/PilM (COG4972): EL335_RS02300 (WP_126444060.1, 359 aa), EL335_RS11410 (WP_126447002.1, 286 aa)
- GspM, Type II secretion system/type IV pilus alignment protein GspM/PulM/PilN (COG3166): EL335_RS02305 (WP_126444061.1, 198 aa), EL335_RS11405 (WP_126447000.1, 223 aa)
- GspO, Type II secretion system/type IV prepilin peptidase GspO/PulO/PilD (COG1989): EL335_RS11295 (WP_126446962.1, 282 aa)
- GspO, Type II secretion system/type IV prepilin peptidase GspO/PulO/PilD (COG2165): EL335_RS01785 (WP_126443965.1, 155 aa), EL335_RS02860 (WP_126444154.1, 270 aa), EL335_RS09805 (WP_126446451.1, 171 aa), EL335_RS09815 (WP_126446455.1, 157 aa), EL335_RS09855 (WP_126446469.1, 134 aa), EL335_RS11155 (WP_284155349.1, 223 aa)
- ComE, Type II secretion system/DNA uptake membrane channel ComE/HofQ (COG4796): EL335_RS02320 (WP_172600003.1, 740 aa)
- PilO, Type II secretion system/type IV pilus alignment protein PilO (COG3167): EL335_RS02310 (WP_126447619.1, 221 aa)
- FimV, Type IV pilus assembly protein FimV (COG3170): EL335_RS05005 (WP_126444692.1, 920 aa)
- PilE, Type IV pilus minor pilin/pseudopilin PilE (COG4968): EL335_RS08570 (WP_126447781.1, 143 aa), EL335_RS10905 (WP_126446845.1, 158 aa)
- PilF, Type IV pilus assembly pilotin PilF, contains TPR repeats (COG3063): EL335_RS04930 (WP_126444664.1, 268 aa), EL335_RS08205 (WP_126445827.1, 922 aa), EL335_RS11120 (WP_172600090.1, 385 aa)
- PilT, Type IV pilus retraction ATPase PilT/PilU (COG2805): EL335_RS11600 (WP_126447071.1, 347 aa)
- PilV, Type IV pilus minor pilin/pseudopilin PilV (COG4967): EL335_RS02855 (WP_126444153.1, 173 aa)
- PilW, Type IV pilus minor pilin/pseudopilin PilW (COG4966): EL335_RS08555 (WP_126445960.1, 393 aa)
- PilX, Type IV pilus assembly protein PilX (COG4726): EL335_RS08550 (WP_126445958.1, 200 aa)
- PilY1, Type IV pilus tip-associated adhesin PilY1 (COG3419): EL335_RS08545 (WP_126445956.1, 1411 aa)
Not found in this genome: EpsS (COG6003), GspC (COG3031), GspN (COG6001), GspS (COG6002), PulJ (COG4795), PilA (COG4969), PilJ (COG6004), PilX2 (COG6006), PilY2 (COG6005)
